Organism: Thioclava dalianensis. Proteins placed by automatic annotation (unreviewed entries).

Member. Genes: DL1_12530 (A0A074T967)
  apo-[aryl-carrier protein] + CoA = holo-[aryl-carrier protein] + adenosine 3',5'-bisphosphate + H(+) [RHEA:48404]
  apo-[peptidyl-carrier protein] + CoA = holo-[peptidyl-carrier protein] + adenosine 3',5'-bisphosphate + H(+) [RHEA:46228]

Pathway: enterobactin biosynthesis (siderophore biosynthesis) in Thioclava dalianensis.
